# Insect hormone biosynthesis - Stomoxys calcitrans (stable fly)
KEGG pathway scac00981
Organism: Stomoxys calcitrans (stable fly) (Eukaryotes > Animals > Insects > Diptera)
Derived from the reference map by orthology, which does not show that the pathway is active here.
Only part of this genome's gene assignments is listed here.
Class: Metabolism > Metabolism of terpenoids and polyketides

[Molting hormone biosynthesis, insects, 2,22,25-trideoxyecdysone => ecdysone => 20-hydroxyecdysone (module M01013, complete in this genome)]
1) 2,22,25-Trideoxyecdysone <=> 2,22-Dideoxyecdysone (R08133, EC 1.14.-.-). Catalysed by ecdysteroid 25-hydroxylase: phtm (106090572).
2) 2,22-Dideoxyecdysone => 2-Deoxyecdysone. 2,22-Dideoxyecdysone + Oxygen + 2 Reduced adrenal ferredoxin + 2 H+ <=> 2-Deoxyecdysone + 2 Oxidized adrenal ferredoxin + H2O (R08134, EC 1.14.15.44). Catalysed by 3-dehydro-2,22-dideoxyecdysone 22-hydroxylase: dib (106084429).
3) 2-Deoxyecdysone <=> Ecdysone (R08135, EC 1.14.-.-). Catalysed by ecdysteroid 2-hydroxylase: sad (106083347).
4) Ecdysone => 20-Hydroxyecdysone. Ecdysone + Reduced acceptor + Oxygen <=> 20-Hydroxyecdysone + Acceptor + H2O (R02374, EC 1.14.99.22). Catalysed by ecdysone 20-monooxygenase: shd (106094533).

[Further reactions]
- (2E,6E)-Farnesol => 2-trans,6-trans-Farnesal. (2E,6E)-Farnesol + NADP+ <=> 2-trans,6-trans-Farnesal + NADPH + H+ (R03264, EC 1.1.1.216). Catalysed by NADP+-dependent farnesol dehydrogenase: 106088408, 106089532, 106089533, 106089536, 106089539, 106089541, 106089543, 106089544, 106093666.
- Farnesoic acid => Methyl farnesoate. Farnesoic acid + S-Adenosyl-L-methionine <=> Methyl farnesoate + S-Adenosyl-L-homocysteine (R08147, EC 2.1.1.325). Catalysed by juvenile hormone-III synthase: 106089772, 106092534, 106092539.
- Juvenile hormone III acid => Juvenile hormone III. Juvenile hormone III acid + S-Adenosyl-L-methionine <=> Juvenile hormone III + S-Adenosyl-L-homocysteine (R08151, EC 2.1.1.325). Catalysed by juvenile hormone-III synthase: 106089772, 106092534, 106092539.
- Juvenile hormone III => Juvenile hormone III acid. Juvenile hormone III + H2O <=> Juvenile hormone III acid + Methanol (R08149, EC 3.1.1.59). Catalysed by juvenile-hormone esterase: 106095748, 106095759.
- Juvenile hormone III acid => (10S)-Juvenile hormone III acid diol. Juvenile hormone III acid + H2O <=> (10S)-Juvenile hormone III acid diol (R08152). Catalysed by juvenile hormone epoxide hydrolase: 106085238.
- Juvenile hormone III => (10S)-Juvenile hormone III diol. Juvenile hormone III + H2O <=> (10S)-Juvenile hormone III diol (R08153). Catalysed by juvenile hormone epoxide hydrolase: 106085238.
- (10S)-Juvenile hormone III diol => (10S)-Juvenile hormone III acid diol. (10S)-Juvenile hormone III diol + H2O <=> (10S)-Juvenile hormone III acid diol + Methanol (R08150, EC 3.1.1.59). Catalysed by juvenile-hormone esterase: 106095748, 106095759.
- 20-Hydroxyecdysone <=> 20,26-Dihydroxyecdysone (R08143, EC 1.14.-.-). Catalysed by 26-hydroxylase: Cyp18a1 (106093399).
- Cholesterol => 7-Dehydrocholesterol. Cholesterol + Oxygen + NADH + H+ <=> 7-Dehydrocholesterol + NAD+ + 2 H2O (R11007, EC 1.14.19.21). Catalysed by cholesterol 7-desaturase: nvd (106084232).
- 7-Dehydrocholesterol <=> 14alpha-Hydroxy-5beta-cholest-7-ene-3,6-dione (R08132). Catalysed by cytochrome P450 family 307 subfamily A: 106084243.
- 14alpha-Hydroxy-5beta-cholest-7-ene-3,6-dione <=> 2,22-Dideoxy-3-dehydroecdysone (R08136, EC 1.14.-.-). Catalysed by ecdysteroid 25-hydroxylase: phtm.
- 2,22-Dideoxy-3-dehydroecdysone => 3-Dehydro-2-deoxyecdysone. 2,22-Dideoxy-3-dehydroecdysone + Oxygen + 2 Reduced adrenal ferredoxin + 2 H+ <=> 3-Dehydro-2-deoxyecdysone + 2 Oxidized adrenal ferredoxin + H2O (R08138, EC 1.14.15.44). Catalysed by 3-dehydro-2,22-dideoxyecdysone 22-hydroxylase: dib.
- 3-Dehydro-2-deoxyecdysone <=> 3-Dehydroecdysone (R08139, EC 1.14.-.-). Catalysed by ecdysteroid 2-hydroxylase: sad.
- Cholesterol => 7-Dehydrocholesterol. Cholesterol + Oxygen + NADPH + H+ <=> 7-Dehydrocholesterol + NADP+ + 2 H2O (R11008, EC 1.14.19.21). Catalysed by cholesterol 7-desaturase: nvd.

[Modules complete in this genome]
- Molting hormone biosynthesis, insects, 2,22,25-trideoxyecdysone => ecdysone => 20-hydroxyecdysone (M01013)
